volatile esters biosynthesis (during fruit ripening)

Organism: Brassica oleracea var. oleracea
Source: Boleracea_oleraceaCyc enzyme list, placed on PMN pathways by enzyme name (computationally predicted pathway/genome database)

Identifier: PWY-6801
Synonyms: ethylene-stimulated fruit ester biosynthesis
Pathway class: Metabolic Clusters; Phenylpropanoid Derivative Biosynthesis
Expected taxonomic range: Viridiplantae
Expected taxonomic range: Viridiplantae
References: PMID 21450321, 9177311, 20189207

Summary (from the reference record of this pathway):
The plant hormone ethylene plays an important role in the fruit ripening stages of climacteric fruits. It triggers the formation of complex sets of flavor and aroma volatiles at specific stages of fruit ripening [PMID 9177311]. In kiwi fruits, volatile esters are formed by the action of acyltransferases belonging to BAHD (benzyl alcohol-acetyl-, anthocyanin-O-hydroxy-cinnamoyl-, anthranilate-N-hydroxycinnamoyl/benzoyl-, deacetyl-vindoline) superfamily. The BAHD proteins use Coenzyme A (CoA)-thioesters as acyl donors, and one sub group of alcohol acyltransferases produce volatile esters that are associated with fruity aroma. The alcohol acylation of ripening specific acyltransferases was molecularly analyzed [PMID 21450321]. The fruit ester profiles of the kiwifruit cultivars reach peak levels at the soft end of their eating firmness stage [PMID 9177311]. Methylsulfanyl alkanoate and benzoate esters are part of the volatile profiles of kiwifruit [PMID 20189207]. ethanol is the major alcohol detected in kiwi cultivars and nearly 50% of volatile esters are ethyl esters. About this pathway The changes of volatile profiles in response to ethylene is well researched, and the above pathway documents the volatile ester formation during specific fruit ripening stages. The substrate preferences of the alcohol acyltransferase (AAT) was analyzed and found to be variable in the AAT transcripts of kiwifruit. AT16 possessed benzoyl-CoA:alcohol O-acyltransferase activity and AT9 has an acetyl-CoA:alcohol O-acyltransferase activity. Although ethanol is the main alcohol in ripe kiwifruit, AT16 and AT9 were more reactive with n-butanol as compared to ethanol [PMID 21450321].

Reactions in order:
1. butan-1-ol + acetyl-CoA => butyl acetate + coenzyme A (EC 2.3.1.84; RXN-12362)
   enzyme: butanol acetyltransferase, encoded by Bo4g025400, Bo4g188910, Bo3g034840, Bo01051s050, Bo3g141730, Bo5g052150
2. benzyl alcohol + benzoyl-CoA => benzyl benzoate + coenzyme A (EC 2.3.1.196; RXN-6724)
   enzyme: benzoyl-CoA:benzyl alcohol benzoyltransferase, encoded by Bo3g012660, Bo5g052140
3. benzoyl-CoA + butan-1-ol => butyl benzoate + coenzyme A (EC 2.3.1.84; RXN-18667)
   no enzyme is linked to this step in the database
4. propanoyl-CoA + butan-1-ol => butyl propanoate + coenzyme A (EC 2.3.1.84; RXN-18668)
   enzyme: propanoyl-CoA:butanol O-propanoyltransferase, encoded by Bo4g025400, Bo4g188910, Bo3g034840, Bo01051s050, Bo3g141730, Bo5g052150
5. acetyl-CoA + propan-1-ol => propyl acetate + coenzyme A (EC 2.3.1.84; RXN-18669)
   enzyme: acetyl-CoA:propanol O-acetyltransferase, encoded by Bo4g025400, Bo4g188910, Bo3g034840, Bo01051s050, Bo3g141730, Bo5g052150
6. propanoyl-CoA + ethanol => ethyl propanoate + coenzyme A (EC 2.3.1.84; RXN-18670)
   enzyme: propanoyl-CoA:ethanol O-propanoyltransferase, encoded by Bo4g025400, Bo4g188910, Bo3g034840, Bo01051s050, Bo3g141730, Bo5g052150
7. benzoyl-CoA + propan-1-ol => propyl benzoate + coenzyme A (EC 2.3.1.84; RXN-18671)
   no enzyme is linked to this step in the database

Genes (8): Bo4g025400, Bo4g188910, Bo3g034840, Bo01051s050, Bo3g141730, Bo5g052150, Bo3g012660, Bo5g052140
